Organism: Kitasatospora setae KM-6054, genome GCF_000269985.1 (Actinomycetota); 2 of 2 orthologous groups of one pathway present.

- AdhE, Succinate-semialdehyde dehydrogenase (COG1012; EC 1.2.1.16): KSE_RS01965 (WP_014133576.1, 458 aa), KSE_RS04275 (WP_014134042.1, 465 aa), KSE_RS04310 (WP_081539310.1, 448 aa), KSE_RS06585 (WP_014134506.1, 489 aa), KSE_RS10030 (WP_014135181.1, 485 aa), KSE_RS13490 (WP_014135866.1, 540 aa), KSE_RS13615 (WP_014135892.1, 899 aa), KSE_RS14270 (WP_014136019.1, 538 aa), KSE_RS14845 (WP_014136133.1, 498 aa), KSE_RS14850 (WP_014136134.1, 300 aa), KSE_RS15285 (WP_014136221.1, 535 aa), KSE_RS16515 (WP_014136460.1, 389 aa), KSE_RS19575 (WP_014137065.1, 564 aa), KSE_RS26010 (WP_014138340.1, 481 aa), KSE_RS26040 (WP_014138346.1, 504 aa), KSE_RS26050 (WP_014138348.1, 508 aa), KSE_RS26170 (WP_014138369.1, 480 aa), KSE_RS27585 (WP_033260022.1, 542 aa), KSE_RS28870 (WP_014138902.1, 465 aa), KSE_RS33025 (WP_014139735.1, 459 aa)
- PutA, Proline dehydrogenase (COG0506; EC 1.5.5.2): KSE_RS27590 (WP_014138647.1, 309 aa)

Pathway or system: Proline degradation.
